Lysine degradation - Aeromonas rivuli
KEGG pathway ariv00310
Organism: Aeromonas rivuli (Prokaryotes > Bacteria > other Gammaproteobacteria > Aeromonas)
Derived from the reference map by orthology, which does not show that the pathway is active here.
Class: Metabolism > Amino acid metabolism

Reactions:
  5-Aminopentanoate <=> 5-Oxopentanoate. 5-Aminopentanoate + 2-Oxoglutarate <=> 5-Oxopentanoate + L-Glutamate (R02274, EC 2.6.1.48). Catalysed by 4-aminobutyrate aminotransferase / (S)-3-amino-2-methylpropionate transaminase / 5-aminovalerate transaminase: gabT (KYK33_14215).
  5-Oxopentanoate <=> Glutarate. 5-Oxopentanoate + NAD+ + H2O <=> Glutarate + NADH + H+ (R02401, EC 1.2.1.20). Catalysed by succinate-semialdehyde dehydrogenase / glutarate-semialdehyde dehydrogenase: KYK33_14210.
  Crotonoyl-CoA => (S)-3-Hydroxybutanoyl-CoA. (S)-3-Hydroxybutanoyl-CoA <=> Crotonoyl-CoA + H2O (R03026, EC 4.2.1.17). Catalysed by 3-hydroxyacyl-CoA dehydrogenase / enoyl-CoA hydratase / 3-hydroxybutyryl-CoA epimerase: fadJ (KYK33_09270); 3-hydroxyacyl-CoA dehydrogenase / enoyl-CoA hydratase / 3-hydroxybutyryl-CoA epimerase / enoyl-CoA isomerase: fadB (KYK33_19725).
  (S)-3-Hydroxybutanoyl-CoA <=> Acetoacetyl-CoA. (S)-3-Hydroxybutanoyl-CoA + NAD+ <=> Acetoacetyl-CoA + NADH + H+ (R01975, EC 1.1.1.35). Catalysed by 3-hydroxyacyl-CoA dehydrogenase / enoyl-CoA hydratase / 3-hydroxybutyryl-CoA epimerase: fadJ; 3-hydroxyacyl-CoA dehydrogenase / enoyl-CoA hydratase / 3-hydroxybutyryl-CoA epimerase / enoyl-CoA isomerase: fadB.
  Acetoacetyl-CoA => Acetyl-CoA. 2 Acetyl-CoA <=> CoA + Acetoacetyl-CoA (R00238, EC 2.3.1.9). Catalysed by acetyl-CoA C-acetyltransferase: KYK33_09205.
  L-Lysine <=> D-Lysine (R00460, EC 5.1.1.10). Catalysed by amino-acid racemase: KYK33_03855; amino-acid racemase: alr (KYK33_11915).
  (R)-2-Hydroxyglutarate <=> 2-Oxoglutarate (R13036, EC 1.1.-.-). Catalysed by (R)-2-hydroxyglutarate dehydrogenase: KYK33_08290.
  [Dihydrolipoyllysine-residue succinyltransferase] S-glutaryldihydrolipoyllysine => Glutaryl-CoA. Glutaryl-CoA + Enzyme N6-(dihydrolipoyl)lysine <=> CoA + [Dihydrolipoyllysine-residue succinyltransferase] S-glutaryldihydrolipoyllysine (R02571, EC 2.3.1.61). Catalysed by 2-oxoglutarate dehydrogenase E2 component (dihydrolipoamide succinyltransferase): odhB (KYK33_10385).
  Enzyme N6-(dihydrolipoyl)lysine => Enzyme N6-(lipoyl)lysine. Enzyme N6-(dihydrolipoyl)lysine + NAD+ <=> Enzyme N6-(lipoyl)lysine + NADH + H+ (R07618, EC 1.8.1.4). Catalysed by dihydrolipoyl dehydrogenase: lpdA (KYK33_02625).
